L-arabinose degradation via L-ribulose in Lacticaseibacillus camelliae DSM 22697 = JCM 13995

Class: Carbohydrate degradation. Proteins placed by automatic annotation (unreviewed entries).

Sub-pathway: D-xylulose 5-phosphate from L-arabinose (bacterial route)
Step 1 of 3: L-arabinose isomerase (EC 5.3.1.4). Genes: araA (FC75_GL002001, A0A0R2EZX3)
  beta-L-arabinopyranose = L-ribulose [RHEA:14821]
